A KEGG organism pathway
Organism: Methanocella paludicola (Prokaryotes > Archaea > Methanobacteriota > Methanocella)
Projected from a reference pathway through KEGG orthologs, so not all of it need apply to this organism.

Reactions
- L-Glutamate => 2-Oxoglutarate. L-Glutamate + NAD+ + H2O <=> 2-Oxoglutarate + Ammonia + NADH + H+ (R00243, EC 1.4.1.2). Catalysed by glutamate dehydrogenase: MCP_0793.
- L-Alanine <=> Pyruvate. L-Alanine + NAD+ + H2O <=> Pyruvate + Ammonia + NADH + H+ (R00396, EC 1.4.1.1). Catalysed by alanine dehydrogenase: MCP_0327.

This pathway is Taurine and hypotaurine metabolism - Methanocella paludicola.
KEGG pathway mpd00430
Class: Metabolism > Metabolism of other amino acids
